stachyose biosynthesis

Organism: Eutrema salsugineum
Source: EsalsugineumCyc enzyme list, placed on PMN pathways by enzyme name (computationally predicted pathway/genome database)

Identifier: PWY-5337
Synonyms: raffinose biosynthesis
Pathway class: Oligosaccharide Biosynthesis
Evidence in the reference record: experimental
References: PMID 10334866, 11115877, 11846875, 15474032

Summary (from the reference record of this pathway):
General Information: Stachyose and raffinose are two members of the so-called 'raffinose series' of sucrosyl oligosaccharides (also known as raffinose family oligosaccharides, RFOs). Sucrosyl oligosaccharides represent a large portion of primary oligosaccharides in plants (defined as oligosaccharides synthesized by the action of a glycosyl transferase that mediates the transfer of a glycopyranosyl residue to either the glucopyranosyl or fructofuranosyl moiety of sucrose. They are differentiated from secondary oligosaccharides which are generated by the hydrolysis of higher oligosaccharides, polysaccharides or heterosides. For review, see ). Members of the raffinose series occur at least in traces in each plant family; it is one of the most widespread sucrosyl oligosaccharide series in flowering plants and might even be ubiquitous (see for review). This series comprises raffinose, stachyose, verbascose,ajugose (see also ajugose biosynthesis I (galactinol-dependent)) as well as several other compounds with a higher degree of polymerization (DP; the highest is a nonasaccharide; none of these higher-DP oligosaccharides in the series have not yet been named). The sugars of this series consist of α1,6-linked chains of D-galactose attached to the 6-glucosyl position of sucrose. They are synthesized in leaves, roots and tubers. Raffinose is usually found in all parts of the plants including seeds, unless another sucrosyl oligosaccharide series prevails. Stachyose is often the main oligosaccharide in storage organs although variations occur between species. Functionally, these soluble carbohydrates are used for carbon transport and storage by the plant, although they have also been reported as possibly acting as protective agents during maturation of drying seeds and during cold stress [PMID 12223781, 11115899]. Sugars of this series have long been considered as undesirable non-digestible factors that promote flatulence. Recently, however, it has been suggested that they might have beneficial effects on the gut microflora. Moreover, they have been suggested for non-food applications (organ preservation) [PMID 11308150]. Enzymes of the pathway: The first step of the biosynthesis starts with the formation of the unusual galactosyl donor galactinol. The enzyme allowing the formation of this compound is galactinol synthase, which catalyzes the transfer of a galactosyl residue from UDP-galactose onto myo-inositol [UDP-galactose:myo-inositol (1-α-D) galactosyltransferase]. Several enzymes with this activity have been characterized and purified. The only known function of galactinol is in the biosynthesis of RFOs; it has therefore been postulated that galactinol synthase might be the committed and regulatory step for the synthesis of these compounds. The following step consists in the transfer of galactosyl units from galactinol to sucrose to form raffinose, the first RFO of the series. The enzyme catalyzing this reaction is known as raffinose synthase (galactinol:sucrose 6-galactosyltransferase). Stachyose is formed by the additional incorporation of a galactosyl unit to raffinose by a stachyose synthase (galactinol:raffinose 6-galactosyltransferase).

Reaction steps:
1. UDP-α-D-galactose + myo-inositol => H+ + galactinol + UDP (EC 2.4.1.123; 2.4.1.123-RXN)
   no enzyme is linked to this step in the database
2. galactinol + sucrose => myo-inositol + raffinose (EC 2.4.1.82; 2.4.1.82-RXN)
   enzyme: raffinose synthase, encoded by THHALV10027649M.G, THHALV10028420M.G, THHALV10012821M.G, THHALV10005800M.G
3. galactinol + raffinose => myo-inositol + stachyose (EC 2.4.1.67; 2.4.1.67-RXN)
   no enzyme is linked to this step in the database

Genes (4): THHALV10027649M.G, THHALV10028420M.G, THHALV10012821M.G, THHALV10005800M.G
